One subsystem of EMBL GEMs Caldicellulosiruptor bescii DSM 6725, a genome-scale metabolic model of Caldicellulosiruptor bescii DSM 6725: 3 reactions and 3 genes.
The model file names no subsystems; reactions are grouped by the subsystem or pathway that their identifiers have in BiGG, VMH, KEGG or MetaCyc, so a group may be only a fragment of its pathway.

1. Beta-glucosidase, EC 3.2.1.74
   H2O + Cellobiose -> 2 D-Glucose  (cytosol)
   Genes: ATHE_RS11855

2. Alpha glucosidase, EC 3.2.1.20
   H2O + Maltose -> 2 D-Glucose  (cytosol)
   Genes: ATHE_RS00810

3. Maltose phosphorylase, EC 2.4.1.8
   Maltose + Phosphate -> D-Glucose + Beta D Glucose 1 phosphate  (cytosol)
   Genes: ATHE_RS01985

Genes: ATHE_RS11855, ATHE_RS00810, ATHE_RS01985

Subsystem: Starch and sucrose metabolism